Organism: Durio zibethinus
Source: MapMan bin assignment (PLAZA 5.0)

Genes assigned to this bin (5):
Duzib132G0090, Duzib068G1003, Duzib052G1240, Duzib205G0312, Duzib084G0835

MapMan bin: Cell wall organisation > hemicellulose > xylan > biosynthesis > xylosyltransferase activities > xylosyltransferase (IRX10)
Identifier: 21.2.2.1.3.2
Parent bin: Cell wall organisation > hemicellulose > xylan > biosynthesis > xylosyltransferase activities
